Two-component system - Halolamina sp. CBA1230
KEGG pathway haln02020
Organism: Halolamina sp. CBA1230 (Prokaryotes > Archaea > Methanobacteriota > Halolamina)
Genes are placed on KEGG's reference pathway by orthology. The organism may not use every step.
Only part of this genome's gene assignments is listed here.
Class: Environmental Information Processing > Signal transduction

Two-component signal transduction systems enable bacteria to sense, respond, and adapt to changes in their environment or in their intracellular state. Each two-component system consists of a sensor protein-histidine kinase (HK) and a response regulator (RR). In the prototypical two-component pathway, the sensor HK phosphorylates its own conserved His residue in response to a signal(s) in the environment. Subsequently, the phosphoryl group of HK is transferred onto a specific Asp residue on the RR. The activated RR can then effect changes in cellular physiology, often by regulating gene expression. Two-component pathways thus often enable cells to sense and respond to stimuli by inducing changes in transcription.

## Genes
* cydB (B4589_002390): cytochrome bd ubiquinol oxidase subunit II [K00426; EC 7.1.1.7]
* B4589_001175: thiolase domain-containing protein [K00626; EC 2.3.1.9]
* B4589_001855: thiolase family protein [K00626; EC 2.3.1.9]
* B4589_015230: thiolase domain-containing protein [K00626; EC 2.3.1.9]
* B4589_004060: CoA ester lyase [K01644; EC 4.1.3.34]
* wecB (B4589_016125): UDP-N-acetylglucosamine 2-epimerase (non-hydrolysing) [K01791; EC 5.1.3.14]
* glnA (B4589_008550): glutamine synthetase [K01915; EC 6.3.1.2]
* tadA (B4589_002815): Flp pilus assembly complex ATPase component TadA [K07332]
